PlantSEED subsystem: Xylose utilization

Organism: Glycine max. PlantSEED functional roles with their genes and reactions; genes were assigned by protein similarity to curated Arabidopsis enzymes.

Xylose isomerase (EC 5.3.1.5)
  genes: Glyma.17G066200.1
  alpha-D-Xylose <=> D-Lyxulose
  beta-D-Xylose <=> D-Lyxulose
Xylulose kinase (EC 2.7.1.17)
  genes: Glyma.06G090400.1, Glyma.04G088400.1, Glyma.11G112600.1, Glyma.12G038500.1
  ATP + D-Lyxulose <=> ADP + H+ + D-Xylulose5-phosphate

Class: Carbohydrates

MetaCyc pathways covered: D-xylose degradation I